Pathway: C5-Branched dibasic acid metabolism - Algihabitans albus
KEGG pathway aalu00660
Organism: Algihabitans albus (Prokaryotes > Bacteria > Alphaproteobacteria > Algihabitans)
The steps and any description are KEGG's general ones. This genome's genes are matched to them by orthology.
Only part of this genome's gene assignments is listed here.
Class: Metabolism > Carbohydrate metabolism

[Isoleucine biosynthesis, pyruvate => 2-oxobutanoate (module M00535, partly present)]
1. Pyruvate => (R)-2-Methylmalate. Reaction R07399.
2. (R)-2-Methylmalate <=> 2-Methylmaleate. (R)-2-Methylmalate <=> 2-Methylmaleate + H2O (R03896, EC 4.2.1.35). Catalysed by 3-isopropylmalate/(R)-2-methylmalate dehydratase large subunit: ABWI00_04330, leuC (ABWI00_12140), leuC (ABWI00_17355); 3-isopropylmalate/(R)-2-methylmalate dehydratase small subunit: ABWI00_04325, leuD (ABWI00_12135), leuD (ABWI00_15030).
3. 2-Methylmaleate <=> D-erythro-3-Methylmalate. 2-Methylmaleate + H2O <=> D-erythro-3-Methylmalate (R03898, EC 4.2.1.35). Catalysed by 3-isopropylmalate/(R)-2-methylmalate dehydratase large subunit: ABWI00_04330, leuC; 3-isopropylmalate/(R)-2-methylmalate dehydratase small subunit: ABWI00_04325, leuD.
4. D-erythro-3-Methylmalate <=> 2-Oxobutanoate. 2-Oxobutanoate + CO2 + NADH + H+ <=> D-erythro-3-Methylmalate + NAD+ (R00994, EC 1.1.1.85). Catalysed by 3-isopropylmalate dehydrogenase: leuB (ABWI00_15035).

[Further reactions]
  Pyruvate => Parapyruvate. Parapyruvate <=> 2 Pyruvate (R00008, EC 4.1.3.17). Catalysed by 4-hydroxy-4-methyl-2-oxoglutarate aldolase: ABWI00_04440.
  Pyruvate => (S)-2-Acetolactate. (S)-2-Acetolactate + CO2 <=> 2 Pyruvate (R00226, EC 2.2.1.6). Catalysed by acetolactate synthase I/II/III large subunit: ABWI00_09370, ABWI00_12750, ABWI00_12830, ABWI00_13510, ABWI00_19480; acetolactate synthase I/III small subunit: ilvN (ABWI00_13505).
  Propanoyl-CoA + Glyoxylate <=> L-erythro-3-Methylmalyl-CoA (R00934, EC 4.1.3.24). Catalysed by malyl-CoA/(S)-citramalyl-CoA lyase: ABWI00_18075.
  L-erythro-3-Methylmalyl-CoA <=> 2-Methylfumaryl-CoA. L-erythro-3-Methylmalyl-CoA <=> 2-Methylfumaryl-CoA + H2O (R05076, EC 4.2.1.148). Catalysed by 2-methylfumaryl-CoA hydratase: ABWI00_15885.
  Itaconate <=> Itaconyl-CoA. ATP + Itaconate + CoA <=> ADP + Orthophosphate + Itaconyl-CoA (R02404, EC 6.2.1.5). Catalysed by succinyl-CoA synthetase alpha subunit: sucD (ABWI00_19080); succinyl-CoA synthetase beta subunit: sucC (ABWI00_19085).
  Itaconyl-CoA <=> Itaconate. Succinyl-CoA + Itaconate <=> Succinate + Itaconyl-CoA (R02407, EC 2.8.3.-). Catalysed by itaconate CoA-transferase: ABWI00_00750.
  (3S)-Citramalyl-CoA <=> Pyruvate. (3S)-Citramalyl-CoA <=> Acetyl-CoA + Pyruvate (R00237, EC 4.1.3.25). Catalysed by malyl-CoA/(S)-citramalyl-CoA lyase: ABWI00_18075.
  (S)-2-Methylmalate <=> (3S)-Citramalyl-CoA. Succinyl-CoA + (S)-2-Methylmalate <=> Succinate + (3S)-Citramalyl-CoA (R03154, EC 2.8.3.22). Catalysed by itaconate CoA-transferase: ABWI00_00750.
